L-leucine biosynthesis in Marine Group I thaumarchaeote SCGC AAA799-B03

Class: Amino-acid biosynthesis. Proteins placed by automatic annotation (unreviewed entries).

Sub-pathway: L-leucine from 3-methyl-2-oxobutanoate
Step 2 of 4: 3-isopropylmalate dehydratase (EC 4.2.1.33). Genes: leuC (AAA799B03_00550, A0A087S810), AAA799B03_00552 (A0A087S812), AAA799B03_00553 (A0A087S813)
  (2R,3S)-3-isopropylmalate = (2S)-2-isopropylmalate [RHEA:32287]
Step 4 of 4: branched-chain-amino-acid transaminase (EC 2.6.1.42). Genes: ilvE (AAA799B03_00212, A0A087S8X6)
  L-leucine + 2-oxoglutarate = 4-methyl-2-oxopentanoate + L-glutamate [RHEA:18321]
  L-valine + 2-oxoglutarate = 3-methyl-2-oxobutanoate + L-glutamate [RHEA:24813]
  L-isoleucine + 2-oxoglutarate = (S)-3-methyl-2-oxopentanoate + L-glutamate [RHEA:24801]
Step 4 of 4: branched-chain-amino-acid transaminase (EC 2.6.1.42). Genes: ilvE (AAA799B03_00833, A0A087S772)
  L-isoleucine + 2-oxoglutarate = (S)-3-methyl-2-oxopentanoate + L-glutamate [RHEA:24801]
  L-valine + 2-oxoglutarate = 3-methyl-2-oxobutanoate + L-glutamate [RHEA:24813]
  L-leucine + 2-oxoglutarate = 4-methyl-2-oxopentanoate + L-glutamate [RHEA:18321]
